# Pyruvate metabolism - Vescimonas fastidiosa
KEGG pathway vfa00620
Organism: Vescimonas fastidiosa (Prokaryotes > Bacteria > Clostridia > Vescimonas)
Genes are placed on KEGG's reference pathway by orthology. The organism may not use every step.
Class: Metabolism > Carbohydrate metabolism

Pyruvate oxidation, pyruvate => acetyl-CoA (module M00307, complete in this genome)
(1) Pyruvate + Thiamin diphosphate => 2-(alpha-Hydroxyethyl)thiamine diphosphate. Reaction R00014. No gene is listed for this step.
(2) 2-(alpha-Hydroxyethyl)thiamine diphosphate + Enzyme N6-(lipoyl)lysine => [Dihydrolipoyllysine-residue acetyltransferase] S-acetyldihydrolipoyllysine + Thiamin diphosphate. Reaction R03270. No gene is listed for this step.
(3) [Dihydrolipoyllysine-residue acetyltransferase] S-acetyldihydrolipoyllysine <=> Acetyl-CoA + Enzyme N6-(dihydrolipoyl)lysine. Acetyl-CoA + Enzyme N6-(dihydrolipoyl)lysine <=> CoA + [Dihydrolipoyllysine-residue acetyltransferase] S-acetyldihydrolipoyllysine (R02569, EC 2.3.1.12). Catalysed by pyruvate dehydrogenase E2 component (dihydrolipoyllysine-residue acetyltransferase): pdhC (MM35RIKEN_16180).
* Alternative to steps 1-3: Pyruvate => Acetyl-CoA. Pyruvate + CoA + NAD+ <=> Acetyl-CoA + CO2 + NADH + H+ (R00209, EC 1.2.1.104). Catalysed by dihydrolipoyl dehydrogenase: acoL (MM35RIKEN_16170), lpdA (MM35RIKEN_17990); pyruvate dehydrogenase E2 component (dihydrolipoyllysine-residue acetyltransferase): pdhC. Alternatively: 2 Reduced ferredoxin + Acetyl-CoA + CO2 + 2 H+ <=> 2 Oxidized ferredoxin + Pyruvate + CoA (R01196, EC 1.2.7.1, 1.2.7.11). Catalysed by 2-oxoglutarate/2-oxoacid ferredoxin oxidoreductase subunit alpha: MM35RIKEN_06370; 2-oxoglutarate/2-oxoacid ferredoxin oxidoreductase subunit beta: MM35RIKEN_06360; pyruvate-ferredoxin/flavodoxin oxidoreductase: nifJ1 (MM35RIKEN_06680), nifJ2 (MM35RIKEN_12850), MM35RIKEN_18150. Alternatively: Pyruvate + CoA + Oxidized flavodoxin <=> Acetyl-CoA + CO2 + Reduced flavodoxin (R10866, EC 1.2.8.1). Catalysed by pyruvate-ferredoxin/flavodoxin oxidoreductase: nifJ1, nifJ2, MM35RIKEN_18150.
(4) Enzyme N6-(dihydrolipoyl)lysine <=> Enzyme N6-(lipoyl)lysine. Enzyme N6-(dihydrolipoyl)lysine + NAD+ <=> Enzyme N6-(lipoyl)lysine + NADH + H+ (R07618, EC 1.8.1.4). Catalysed by dihydrolipoyl dehydrogenase: acoL, lpdA.

Further reactions
* Pyruvate <=> Phosphoenolpyruvate. ATP + Pyruvate + Orthophosphate <=> AMP + Phosphoenolpyruvate + Diphosphate (R00206, EC 2.7.9.1). Catalysed by pyruvate, orthophosphate dikinase: ppdK (MM35RIKEN_17100).
* Acetyl-CoA => Acetoacetyl-CoA. 2 Acetyl-CoA <=> CoA + Acetoacetyl-CoA (R00238, EC 2.3.1.9). Catalysed by acetyl-CoA C-acetyltransferase: thl (MM35RIKEN_13650).
* Pyruvate => Oxaloacetate. ATP + Pyruvate + HCO3- <=> ADP + Orthophosphate + Oxaloacetate (R00344, EC 6.4.1.1). Catalysed by pyruvate carboxylase: MM35RIKEN_09030.
* Oxaloacetate <=> Phosphoenolpyruvate. ATP + Oxaloacetate <=> ADP + Phosphoenolpyruvate + CO2 (R00341, EC 4.1.1.49). Catalysed by phosphoenolpyruvate carboxykinase (ATP): pckA (MM35RIKEN_04310).
* Oxaloacetate => Pyruvate. Oxaloacetate + 2 Sodium cation <=> Pyruvate + CO2 + 2 Sodium cation (R12212, EC 7.2.4.2). Catalysed by oxaloacetate decarboxylase (Na+ extruding) subunit alpha: MM35RIKEN_06940; oxaloacetate decarboxylase (Na+ extruding) subunit gamma: MM35RIKEN_06910; carboxybiotin decarboxylase: MM35RIKEN_06930.
* (S)-Lactate <=> Pyruvate. (S)-Lactate + NAD+ <=> Pyruvate + NADH + H+ (R00703, EC 1.1.1.27). Catalysed by L-lactate dehydrogenase: ldh (MM35RIKEN_16980).
* (S)-Lactate <=> (R)-Lactate (R01450, EC 5.1.2.1). Catalysed by lactate racemase: MM35RIKEN_23120.
* (R)-S-Lactoylglutathione => (R)-Lactate. (R)-S-Lactoylglutathione + H2O <=> Glutathione + (R)-Lactate (R01736, EC 3.1.2.6). Catalysed by hydroxyacylglutathione hydrolase: MM35RIKEN_15910.

Modules complete in this genome
* Pyruvate oxidation, pyruvate => acetyl-CoA (M00307)
